L-lysine degradation via saccharopine pathway in Roseiflexus castenholzii DSM 13941

Class: Amino-acid degradation. Proteins placed by automatic annotation (unreviewed entries).

Sub-pathway: glutaryl-CoA from L-lysine
Step 6 of 6: dihydrolipoyllysine-residue succinyltransferase (EC 2.3.1.61). Genes: Rcas_1531 (A7NJF4)
  N(6)-[(R)-dihydrolipoyl]-L-lysyl-[protein] + succinyl-CoA = N(6)-[(R)-S(8)-succinyldihydrolipoyl]-L-lysyl-[protein] + CoA [RHEA:15213]
